Organism: Dinoroseobacter shibae DFL 12 = DSM 16493. Proteins placed by automatic annotation (unreviewed entries).

Other members. Genes: Dshi_1901 (A8LND0), Dshi_1903 (A8LND2), Dshi_1904 (A8LND3)

Pathway: alginate biosynthesis (glycan biosynthesis) in Dinoroseobacter shibae DFL 12 = DSM 16493.
